# Pyrimidine metabolism - Sediminicurvatus halobius
KEGG pathway shai00240
Organism: Sediminicurvatus halobius (Prokaryotes > Bacteria > other Gammaproteobacteria > Sediminicurvatus)
Genes are placed on KEGG's reference pathway by orthology. The organism may not use every step.
Class: Metabolism > Nucleotide metabolism

[Pyrimidine ribonucleotide biosynthesis, UMP => UDP/UTP,CDP/CTP (module M00052, complete in this genome)]
1. UMP <=> UDP. ATP + UMP <=> ADP + UDP (R00158, EC 2.7.4.22). Catalysed by uridylate kinase: pyrH (LMH63_10095).
2. UDP <=> UTP. ATP + UDP <=> ADP + UTP (R00156, EC 2.7.4.6). Catalysed by nucleoside-diphosphate kinase: ndk (LMH63_13095).
3. UTP => CTP. ATP + UTP + Ammonia <=> ADP + Orthophosphate + CTP (R00571, EC 6.3.4.2). Catalysed by CTP synthase: LMH63_10190. Alternatively: ATP + UTP + L-Glutamine + H2O <=> ADP + Orthophosphate + CTP + L-Glutamate (R00573, EC 6.3.4.2). Catalysed by CTP synthase: LMH63_10190.
4. CTP <=> CDP. ATP + CDP <=> ADP + CTP (R00570, EC 2.7.4.6). Catalysed by nucleoside-diphosphate kinase: ndk.

[De novo pyrimidine biosynthesis, glutamine (+ PRPP) => UMP (module M00051, partly present)]
1. L-Glutamine => Carbamoyl phosphate. 2 ATP + L-Glutamine + HCO3- + H2O <=> 2 ADP + Orthophosphate + L-Glutamate + Carbamoyl phosphate (R00575, EC 6.3.5.5). Catalysed by carbamoyl-phosphate synthase large subunit: carB (LMH63_13010); carbamoyl-phosphate synthase small subunit: carA (LMH63_13015).
2. Carbamoyl phosphate => N-Carbamoyl-L-aspartate. Carbamoyl phosphate + L-Aspartate <=> Orthophosphate + N-Carbamoyl-L-aspartate (R01397, EC 2.1.3.2). Catalysed by aspartate carbamoyltransferase catalytic subunit: LMH63_01740.
3. N-Carbamoyl-L-aspartate <=> (S)-Dihydroorotate. (S)-Dihydroorotate + H2O <=> N-Carbamoyl-L-aspartate (R01993, EC 3.5.2.3). Catalysed by dihydroorotase: LMH63_01735, pyrC (LMH63_14485).
4. (S)-Dihydroorotate <=> Orotate. (S)-Dihydroorotate + Quinone <=> Orotate + Hydroquinone (R01868, EC 1.3.5.2). Catalysed by dihydroorotate dehydrogenase: LMH63_10340.
5. Orotate + 5-Phospho-alpha-D-ribose 1-diphosphate <=> Orotidine 5'-phosphate. Orotidine 5'-phosphate + Diphosphate <=> Orotate + 5-Phospho-alpha-D-ribose 1-diphosphate (R01870, EC 2.4.2.10). Catalysed by orotate phosphoribosyltransferase: pyrE (LMH63_16750).
6. Orotidine 5'-phosphate => UMP. Orotidine 5'-phosphate <=> UMP + CO2 (R00965, EC 4.1.1.23). Catalysed by orotidine-5'-phosphate decarboxylase: pyrF (LMH63_08460).

[Pyrimidine deoxyribonucleotide biosynthesis, UDP => dTTP (module M00938, partly present)]
1. UDP => dUDP. dUDP + Thioredoxin disulfide + H2O <=> Thioredoxin + UDP (R02018, EC 1.17.4.1). Catalysed by ribonucleoside-diphosphate reductase alpha chain: LMH63_05770.
2. dUDP <=> dUTP. ATP + dUDP <=> ADP + dUTP (R02331, EC 2.7.4.6). Catalysed by nucleoside-diphosphate kinase: ndk.
3. dUTP => dUMP. dUTP + H2O <=> dUMP + Diphosphate (R02100, EC 3.6.1.23). Catalysed by dUTP diphosphatase: dut (LMH63_16720).
4. dUMP => dTMP. dUMP + 5,10-Methylenetetrahydrofolate <=> Dihydrofolate + dTMP (R02101, EC 2.1.1.45). Catalysed by thymidylate synthase: LMH63_16400.
5. dTMP => dTDP. ATP + dTMP <=> ADP + dTDP (R02094, EC 2.7.4.9). Catalysed by dTMP kinase: tmk (LMH63_12040).
6. dTDP <=> dTTP. ATP + dTDP <=> ADP + dTTP (R02093, EC 2.7.4.6). Catalysed by nucleoside-diphosphate kinase: ndk.

[Deoxyribonucleotide biosynthesis, ADP/GDP/CDP/UDP => dATP/dGTP/dCTP/dUTP (module M00053, partly present)]
1. ADP => dADP. dADP + Thioredoxin disulfide + H2O <=> Thioredoxin + ADP (R02017, EC 1.17.4.1). Catalysed by ribonucleoside-diphosphate reductase alpha chain: LMH63_05770.
2. dADP => dATP. ATP + dADP <=> ADP + dATP (R01137, EC 2.7.4.6). Catalysed by nucleoside-diphosphate kinase: ndk.
3. New starting compound: GDP => dGDP. dGDP + Thioredoxin disulfide + H2O <=> GDP + Thioredoxin (R02019, EC 1.17.4.1). Catalysed by ribonucleoside-diphosphate reductase alpha chain: LMH63_05770.
4. dGDP => dGTP. ATP + dGDP <=> ADP + dGTP (R01857, EC 2.7.4.6). Catalysed by nucleoside-diphosphate kinase: ndk.
5. New starting compound: CDP => dCDP. dCDP + Thioredoxin disulfide + H2O <=> Thioredoxin + CDP (R02024, EC 1.17.4.1). Catalysed by ribonucleoside-diphosphate reductase alpha chain: LMH63_05770.
6. dCDP <=> dCTP. ATP + dCDP <=> ADP + dCTP (R02326, EC 2.7.4.6). Catalysed by nucleoside-diphosphate kinase: ndk.
7. New starting compound: UDP => dUDP. Reaction R02018 (LMH63_05770), as in step 1 of module M00938.
8. dUDP <=> dUTP. Reaction R02331 (ndk), as in step 2 of module M00938.

[Further reactions]
- 3-Ureidopropionate => beta-Alanine. 3-Ureidopropionate + H2O <=> beta-Alanine + CO2 + Ammonia (R00905, EC 3.5.1.6). Catalysed by beta-ureidopropionase / N-carbamoyl-L-amino-acid hydrolase: LMH63_16450, LMH63_18945.
- (R)-3-Ureidoisobutyrate => (R)-3-Amino-2-methylpropanoate. (R)-3-Ureidoisobutyrate + H2O <=> (R)-3-Amino-2-methylpropanoate + CO2 + Ammonia (R04666, EC 3.5.1.6). Catalysed by beta-ureidopropionase / N-carbamoyl-L-amino-acid hydrolase: LMH63_16450, LMH63_18945.
- Uracil => UMP. UMP + Diphosphate <=> Uracil + 5-Phospho-alpha-D-ribose 1-diphosphate (R00966, EC 2.4.2.9). Catalysed by uracil phosphoribosyltransferase: upp (LMH63_09375); pyrimidine operon attenuation protein / uracil phosphoribosyltransferase: pyrR (LMH63_01745).
- UMP => Uridine. UMP + H2O <=> Uridine + Orthophosphate (R00963, EC 3.1.3.5). Catalysed by 5'/3'-nucleotidase: surE (LMH63_10230).
- dUMP => dUDP. ATP + dUMP <=> ADP + dUDP (R02098, EC 2.7.4.9). Catalysed by dTMP kinase: tmk.
- dUMP => Deoxyuridine. dUMP + H2O <=> Deoxyuridine + Orthophosphate (R02102, EC 3.1.3.5). Catalysed by 5'/3'-nucleotidase: surE.
- dTMP => Thymidine. dTMP + H2O <=> Thymidine + Orthophosphate (R01569, EC 3.1.3.5). Catalysed by 5'/3'-nucleotidase: surE.
- dTTP => dTMP. dTTP + H2O <=> dTMP + Diphosphate (R11323, EC 3.6.1.9, 3.6.1.-). Catalysed by nucleoside triphosphate diphosphatase: mazG (LMH63_12265); nucleoside triphosphate pyrophosphatase: LMH63_03820.
- UTP => UMP. UTP + H2O <=> UMP + Diphosphate (R00662, EC 3.6.1.9, 3.6.1.-). Catalysed by nucleoside triphosphate diphosphatase: mazG; nucleoside triphosphate pyrophosphatase: LMH63_03820.
- CTP => CMP. CTP + H2O <=> CMP + Diphosphate (R00515, EC 3.6.1.9, 3.6.1.-). Catalysed by nucleoside triphosphate diphosphatase: mazG; nucleoside triphosphate pyrophosphatase: LMH63_03820.
- Cytosine => Uracil. Cytosine + H2O <=> Uracil + Ammonia (R00974, EC 3.5.4.1). Catalysed by cytosine/creatinine deaminase: LMH63_09890.
- CMP => Cytidine. CMP + H2O <=> Cytidine + Orthophosphate (R00511, EC 3.1.3.5). Catalysed by 5'/3'-nucleotidase: surE.
- CMP <=> CDP. ATP + CMP <=> ADP + CDP (R00512, EC 2.7.4.25). Catalysed by CMP/dCMP kinase: cmk (LMH63_08435).
- dCMP => Deoxycytidine. dCMP + H2O <=> Deoxycytidine + Orthophosphate (R01664, EC 3.1.3.5). Catalysed by 5'/3'-nucleotidase: surE.
- dCMP <=> dCDP. ATP + dCMP <=> ADP + dCDP (R01665, EC 2.7.4.25). Catalysed by CMP/dCMP kinase: cmk.
- 2'-Deoxy-5-hydroxymethylcytidine-5'-diphosphate => 2'-Deoxy-5-hydroxymethylcytidine-5'-triphosphate. 2'-Deoxy-5-hydroxymethylcytidine-5'-diphosphate + ATP <=> 2'-Deoxy-5-hydroxymethylcytidine-5'-triphosphate + ADP (R00139, EC 2.7.4.6). Catalysed by nucleoside-diphosphate kinase: ndk.
- dCTP => dUTP. dCTP + H2O <=> dUTP + Ammonia (R02325, EC 3.5.4.13). Catalysed by dCTP deaminase: dcd (LMH63_14275).
- P1,P4-Bis(5'-uridyl) tetraphosphate => UTP. P1,P4-Bis(5'-uridyl) tetraphosphate + H2O <=> UTP + UMP (R00969, EC 3.6.1.17). Catalysed by bis(5'-nucleosidyl)-tetraphosphatase: LMH63_01375.
- 5-Methylcytosine => Thymine. 5-Methylcytosine + H2O <=> Thymine + Ammonia (R01411, EC 3.5.4.1). Catalysed by cytosine/creatinine deaminase: LMH63_09890.
- 3'-UMP => Uridine. 3'-UMP + H2O <=> Uridine + Orthophosphate (R01877, EC 3.1.3.6). Catalysed by 5'/3'-nucleotidase: surE.
- 3'-CMP => Cytidine. 3'-CMP + H2O <=> Cytidine + Orthophosphate (R02370, EC 3.1.3.6). Catalysed by 5'/3'-nucleotidase: surE.

[Modules complete in this genome]
- Pyrimidine ribonucleotide biosynthesis, UMP => UDP/UTP,CDP/CTP (M00052)
